Organism: Lotus japonicus
Source: MapMan bin assignment (MapMan store resource 543)

Genes assigned to this bin (1):
- lotjagi3g1v0556900

MapMan bin: Protein homeostasis > ubiquitin-proteasome system > N-degron pathways > Pro/N-degron pathway > GID ubiquitination complex > component RanBPM/GID1
Identifier: 19.2.1.3.1.1
Parent bin: Protein homeostasis > ubiquitin-proteasome system > N-degron pathways > Pro/N-degron pathway > GID ubiquitination complex
